Lelliottia_amnigena_S30_bc30__testmultiplegenomes_RAST_fbamodel_SEED_model (TheMEMOLab/SalmonMicrobialGenomeAtlas_SMGA): biotin biosynthesis I
Organism: Lelliottia amnigena
8 reactions and 6 genes.
The model file names no subsystems; reactions are grouped by the subsystem or pathway that their identifiers have in BiGG, VMH, KEGG or MetaCyc, so a group may be only a fragment of its pathway.

1. 3 oxo glutaryl acp methyl ester synthase (rxn47768_c0)
   Malonyl-acyl-carrierprotein- + Malonyl-acp-methyl-ester <=> CO2 + ACP + 3-Ketoglutaryl-ACP-methyl-ester  (cytosol_0)
   Genes: Lelliottia_amnigena_S30_bc30__testmultiplegenomes.RAST.CDS.3569 or Lelliottia_amnigena_S30_bc30__testmultiplegenomes.RAST.CDS.484

2. 3-oxo-glutaryl-[acp] methyl ester reductase (rxn21857_c0), EC 1.1.1.100
   NADPH + H+ + 3-Ketoglutaryl-ACP-methyl-ester <=> NADP + 3-Hydroxyglutaryl-ACP-methyl-ester  (cytosol_0)
   Genes: Lelliottia_amnigena_S30_bc30__testmultiplegenomes.RAST.CDS.486

3. RXN-11477 (rxn21858_c0), EC 4.2.1.59
   3-Hydroxyglutaryl-ACP-methyl-ester => H2O + Enoylglutaryl-ACP-methyl-esters  (cytosol_0)
   Genes: Lelliottia_amnigena_S30_bc30__testmultiplegenomes.RAST.CDS.1335

4. RXN-11478 (rxn21859_c0), EC 1.3.1.10
   NADPH + H+ + Enoylglutaryl-ACP-methyl-esters <=> NADP + Glutaryl-ACP-methyl-esters  (cytosol_0)
   Genes: Lelliottia_amnigena_S30_bc30__testmultiplegenomes.RAST.CDS.4371

5. RXN-11479 (rxn21860_c0), EC 2.3.1.41
   Malonyl-acyl-carrierprotein- + Glutaryl-ACP-methyl-esters => CO2 + ACP + 3-Ketopimeloyl-ACP-methyl-esters  (cytosol_0)
   Genes: Lelliottia_amnigena_S30_bc30__testmultiplegenomes.RAST.CDS.3569

6. 3-oxo-pimeloyl-[acp] methyl ester reductase (rxn21861_c0), EC 1.1.1.100
   NADPH + H+ + 3-Ketopimeloyl-ACP-methyl-esters <=> NADP + 3-hydroxypimeloyl-ACP-methyl-esters  (cytosol_0)
   Genes: Lelliottia_amnigena_S30_bc30__testmultiplegenomes.RAST.CDS.486

7. RXN-11481 (rxn21862_c0), EC 4.2.1.59
   3-hydroxypimeloyl-ACP-methyl-esters => H2O + Enoylpimeloyl-ACP-methyl-esters  (cytosol_0)
   Genes: Lelliottia_amnigena_S30_bc30__testmultiplegenomes.RAST.CDS.1335

8. biotin synthase (rxn17731_c0), EC 2.8.1.6
   2 S-Adenosyl-L-methionine + L-Cysteine + Dethiobiotin => L-Alanine + 2 L-Methionine + BIOT + 2 5'-Deoxyadenosine  (cytosol_0)
   Genes: Lelliottia_amnigena_S30_bc30__testmultiplegenomes.RAST.CDS.829